# RNA biosynthesis > RNA polymerase II-dependent transcription > transcription initiation > TFIIf basal transcription factor heterodimer

Organism: Pisum sativum
Source: MapMan bin assignment (PLAZA 5.0)

RNA biosynthesis > RNA polymerase II-dependent transcription > transcription initiation > TFIIf basal transcription factor heterodimer > subunit alpha (1):
Psat1g176560

RNA biosynthesis > RNA polymerase II-dependent transcription > transcription initiation > TFIIf basal transcription factor heterodimer > subunit beta (2):
- Psat5g014160
- Psat1g105000

Identifier: 15.3.3.4
Parent bin: RNA biosynthesis > RNA polymerase II-dependent transcription > transcription initiation
Child terms with annotated genes: RNA biosynthesis > RNA polymerase II-dependent transcription > transcription initiation > TFIIf basal transcription factor heterodimer > subunit alpha (1); RNA biosynthesis > RNA polymerase II-dependent transcription > transcription initiation > TFIIf basal transcription factor heterodimer > subunit beta (2)
